Lipoprotein biosynthesis (diacylglyceryl transfer) in Histidinibacterium lentulum

Class: Protein modification. Proteins placed by automatic annotation (unreviewed entries).

Member: phosphatidylglycerol--prolipoprotein diacylglyceryl transferase (EC 2.5.1.145). Genes: lgt (EAT49_15475, A0A3N2QV23)
  L-cysteinyl-[prolipoprotein] + a 1,2-diacyl-sn-glycero-3-phospho-(1'-sn-glycerol) = an S-1,2-diacyl-sn-glyceryl-L-cysteinyl-[prolipoprotein] + sn-glycerol 1-phosphate + H(+) [RHEA:56712]
